Organism: Sporosarcina globispora. Proteins placed by automatic annotation (unreviewed entries).

Other members. Genes: efp (AF332_09880, A0A0M0GC24)

Pathway: polypeptide chain elongation (protein biosynthesis) in Sporosarcina globispora.
